# Amino sugar and nucleotide sugar metabolism - Corvus cornix (hooded crow)
KEGG pathway ccw00520
Organism: Corvus cornix (hooded crow) (Eukaryotes > Animals > Birds > Passeriformes)
Derived from the reference map by orthology, which does not show that the pathway is active here.
Class: Metabolism > Carbohydrate metabolism

UDP-GlcNAc biosynthesis, eukaryotes, Fru-6P => UDP-GlcNAc (module M00892, complete in this genome)
(1) D-Fructose 6-phosphate => D-Glucosamine 6-phosphate. L-Glutamine + D-Fructose 6-phosphate <=> L-Glutamate + D-Glucosamine 6-phosphate (R00768, EC 2.6.1.16). Catalysed by glutamine---fructose-6-phosphate transaminase (isomerizing): GFPT1 (104683145), GFPT2 (104689703).
(2) D-Glucosamine 6-phosphate => N-Acetyl-D-glucosamine 6-phosphate. Acetyl-CoA + D-Glucosamine 6-phosphate <=> CoA + N-Acetyl-D-glucosamine 6-phosphate (R02058, EC 2.3.1.4). Catalysed by glucosamine-phosphate N-acetyltransferase: GNPNAT1 (104695909).
(3) N-Acetyl-D-glucosamine 6-phosphate <=> N-Acetyl-alpha-D-glucosamine 1-phosphate (R08193, EC 5.4.2.3). Catalysed by phosphoacetylglucosamine mutase: PGM3 (104692686).
(4) N-Acetyl-alpha-D-glucosamine 1-phosphate => UDP-N-acetyl-alpha-D-glucosamine. UTP + N-Acetyl-alpha-D-glucosamine 1-phosphate <=> Diphosphate + UDP-N-acetyl-alpha-D-glucosamine (R00416, EC 2.7.7.23). Catalysed by UDP-N-acetylglucosamine/UDP-N-acetylgalactosamine diphosphorylase: UAP1 (104695596).

UDP-Glc biosynthesis, Glc => UDP-Glc (module M00549, complete in this genome)
(1) alpha-D-Glucose => alpha-D-Glucose 6-phosphate. ATP + alpha-D-Glucose <=> ADP + alpha-D-Glucose 6-phosphate (R01786, EC 2.7.1.1, 2.7.1.2). Catalysed by hexokinase: HK1 (104690144), 104690146, HK3 (104689523), 104683168; glucokinase: GCK (104683184).
(2) alpha-D-Glucose 6-phosphate <=> D-Glucose 1-phosphate. D-Glucose 1-phosphate <=> alpha-D-Glucose 6-phosphate (R00959, EC 5.4.2.2). Catalysed by phosphoglucomutase: PGM1 (104695138); phosphoglucomutase / phosphopentomutase: PGM2 (104690683).
(3) D-Glucose 1-phosphate <=> UDP-glucose. UTP + D-Glucose 1-phosphate <=> Diphosphate + UDP-glucose (R00289, EC 2.7.7.9). Catalysed by UTP--glucose-1-phosphate uridylyltransferase: UGP2 (104696611).

GDP-Man biosynthesis, Man => GDP-Man (module M01015, complete in this genome)
(1) D-Mannose => D-Mannose 6-phosphate. ATP + D-Mannose <=> ADP + D-Mannose 6-phosphate (R01326, EC 2.7.1.1). Catalysed by hexokinase: HK1, 104690146, HK3, 104683168.
(2) D-Mannose 6-phosphate <=> D-Mannose 1-phosphate (R01818, EC 5.4.2.8). Catalysed by phosphomannomutase: PMM2 (104684969), PMM1 (104696351).
(3) D-Mannose 1-phosphate <=> GDP-mannose. GTP + D-Mannose 1-phosphate <=> Diphosphate + GDP-mannose (R00885, EC 2.7.7.13). Catalysed by mannose-1-phosphate guanylyltransferase: GMPPB (104683419), GMPPA (104693945).

UDP-Gal biosynthesis, Gal => UDP-Gal (module M00554, complete in this genome)
(1) alpha-D-Galactose => alpha-D-Galactose 1-phosphate. ATP + alpha-D-Galactose <=> ADP + alpha-D-Galactose 1-phosphate (R01092, EC 2.7.1.6). Catalysed by galactokinase: GALK1 (104694383).
(2) alpha-D-Galactose 1-phosphate <=> UDP-alpha-D-galactose. UDP-glucose + alpha-D-Galactose 1-phosphate <=> D-Glucose 1-phosphate + UDP-alpha-D-galactose (R00955, EC 2.7.7.12). Catalysed by UDPglucose--hexose-1-phosphate uridylyltransferase: GALT (104686733).

GDP-L-Fuc biosynthesis, L-Fuc => GDP-L-Fuc (module M01001, complete in this genome)
(1) L-Fucose => L-Fucose 1-phosphate. ATP + L-Fucose <=> ADP + L-Fucose 1-phosphate (R03161, EC 2.7.1.52). Catalysed by fucokinase: FCSK (104687567).
(2) L-Fucose 1-phosphate <=> GDP-L-fucose. GTP + L-Fucose 1-phosphate <=> Diphosphate + GDP-L-fucose (R01951, EC 2.7.7.30). Catalysed by fucose-1-phosphate guanylyltransferase: FPGT (104695484).

UDP-Xyl/L-Ara biosynthesis, UDP-Glc => UDP-Xyl => UDP-L-Ala (module M00997, partly present)
(1) UDP-glucose => UDP-glucuronate. UDP-glucose + H2O + 2 NAD+ <=> UDP-glucuronate + 2 NADH + 2 H+ (R00286, EC 1.1.1.22). Catalysed by UDPglucose 6-dehydrogenase: UGDH (104690673).
(2) UDP-glucuronate => UDP-D-xylose. UDP-glucuronate <=> UDP-D-xylose + CO2 (R01384, EC 4.1.1.35). Catalysed by UDP-glucuronate decarboxylase: UXS1 (104686086).
(3) UDP-D-xylose <=> UDP-L-arabinose. Reaction R01473. No gene is listed for this step.

Further reactions
N-Acetyl-alpha-D-galactosamine 1-phosphate <=> UDP-N-acetyl-D-galactosamine. UTP + N-Acetyl-alpha-D-galactosamine 1-phosphate <=> Diphosphate + UDP-N-acetyl-D-galactosamine (R10183, EC 2.7.7.83). Catalysed by UDP-N-acetylglucosamine/UDP-N-acetylgalactosamine diphosphorylase: UAP1.
D-Fructose 6-phosphate <=> D-Mannose 6-phosphate. D-Mannose 6-phosphate <=> D-Fructose 6-phosphate (R00772, EC 5.3.1.8). Catalysed by mannose-6-phosphate isomerase: MPI (104697439).
D-Glucosamine 6-phosphate => D-Fructose 6-phosphate. D-Glucosamine 6-phosphate + H2O <=> D-Fructose 6-phosphate + Ammonia (R00765, EC 3.5.99.6). Catalysed by glucosamine-6-phosphate deaminase: GNPDA2 (104690656), GNPDA1 (104689479).
Chitin => N-Acetyl-D-glucosamine. Chitin + H2O <=> N-Acetyl-D-glucosamine + Chitin (R01206, EC 3.2.1.14). Catalysed by chitinase: 104692367, 104692523.
N-Acetyl-D-mannosamine => N-Acetyl-D-mannosamine 6-phosphate. ATP + N-Acetyl-D-mannosamine <=> ADP + N-Acetyl-D-mannosamine 6-phosphate (R02705, EC 2.7.1.60). Catalysed by bifunctional UDP-N-acetylglucosamine 2-epimerase / N-acetylmannosamine kinase: GNE (104689767).
N-Acetyl-D-glucosamine 6-phosphate => D-Glucosamine 6-phosphate. N-Acetyl-D-glucosamine 6-phosphate + H2O <=> D-Glucosamine 6-phosphate + Acetate (R02059, EC 3.5.1.25). Catalysed by N-acetylglucosamine-6-phosphate deacetylase: AMDHD2 (104684640).
D-Glucosamine => D-Glucosamine 6-phosphate. ATP + D-Glucosamine <=> ADP + D-Glucosamine 6-phosphate (R01961, EC 2.7.1.1). Catalysed by hexokinase: HK1, 104690146, HK3, 104683168.
Chitin => Chitobiose. Chitin + H2O <=> Chitobiose + Chitin (R02334, EC 3.2.1.14). Catalysed by chitinase: 104692367, 104692523.
Chitobiose => N-Acetyl-D-glucosamine. Chitobiose + H2O <=> 2 N-Acetyl-D-glucosamine (R00022, EC 3.2.1.52). Catalysed by hexosaminidase: HEXB (104685139), HEXA (104697509).
alpha-D-Glucose 6-phosphate <=> beta-D-Fructose 6-phosphate (R02740, EC 5.3.1.9). Catalysed by glucose-6-phosphate isomerase: GPI (104687530).
alpha-D-Glucose 6-phosphate <=> D-Fructose 6-phosphate (R13199, EC 5.3.1.9). Catalysed by glucose-6-phosphate isomerase: GPI.
GDP-L-fucose <=> GDP-4-dehydro-6-deoxy-D-mannose. GDP-L-fucose + NADP+ <=> GDP-4-dehydro-6-deoxy-D-mannose + NADPH + H+ (R05692, EC 1.1.1.271). Catalysed by GDP-L-fucose synthase: GFUS (104692593).
D-Fructose => D-Fructose 6-phosphate. ATP + D-Fructose <=> ADP + D-Fructose 6-phosphate (R00760, EC 2.7.1.1). Catalysed by hexokinase: HK1, 104690146, HK3, 104683168.
N-Acetyl-D-galactosamine => N-Acetyl-alpha-D-galactosamine 1-phosphate. N-Acetyl-D-galactosamine + ATP <=> N-Acetyl-alpha-D-galactosamine 1-phosphate + ADP (R08967, EC 2.7.1.157). Catalysed by N-acetylgalactosamine kinase: GALK2 (104683987).

Other genes on the map
NANS (104689769): sialic acid synthase [K05304; EC 2.5.1.56, 2.5.1.57, 2.5.1.132]
NANP (104684372): LOW QUALITY PROTEIN: N-acylneuraminate-9-phosphatase [K01097; EC 3.1.3.29]
NPL (104693622): N-acetylneuraminate lyase isoform X1 [K01639; EC 4.1.3.3]
CMAS (104696139): N-acylneuraminate cytidylyltransferase [K21749; EC 2.7.7.43, 2.7.7.92]
CYB5R5 (104695174): NADH-cytochrome b5 reductase-like [K00326; EC 1.6.2.2]
CYB5R4 (104692613): cytochrome b5 reductase 4 isoform X2 [K00326; EC 1.6.2.2]
CYB5R3 (104696148): NADH-cytochrome b5 reductase 3 [K00326; EC 1.6.2.2]
GMDS (104696804): LOW QUALITY PROTEIN: GDP-mannose 4,6 dehydratase [K01711; EC 4.2.1.47]

Compounds on the reference map, across all species
UDP-glucose; D-Glucose; UDP-N-acetyl-alpha-D-glucosamine; UDP-alpha-D-galactose; D-Fructose 6-phosphate; D-Fructose; GDP-mannose; D-Glucose 1-phosphate; CMP-N-acetylneuraminate; N-Acetyl-D-glucosamine; D-Mannose; UDP-glucuronate; D-Xylose; UDP-D-xylose; D-Glucuronate; UDP-N-acetyl-D-galactosamine; D-Arabinose; L-Arabinose; alpha-D-Glucose; N-Acetylneuraminate; D-Mannose 6-phosphate; GDP-L-fucose; D-Glucosamine; D-Galacturonate; D-Glucosamine 6-phosphate; N-Acetyl-D-glucosamine 6-phosphate; GDP-glucose; alpha-D-Galactose 1-phosphate; Chitin; ADP-glucose; CDP-glucose; UDP-D-galacturonate; D-Mannose 1-phosphate; N-Acetyl-D-mannosamine; alpha-D-Glucose 6-phosphate; Pectin; Chitosan; UDP-L-arabinose; GDP-D-mannuronate; alpha-D-Galactose; Ferricytochrome b5; Ferrocytochrome b5; L-Fucose; UDP-N-acetylmuramate; N-Acetyl-D-galactosamine; UDP-N-acetyl-D-mannosamine; CDP-4-dehydro-6-deoxy-D-glucose; GDP-4-dehydro-6-deoxy-D-mannose; UDP-apiose; Chitobiose; CDP-abequose; UDP-L-rhamnose; GDP-L-galactose; 1,4-beta-D-Xylan; Arabinan; N-Acetylmuramate; GDP-6-deoxy-D-talose; L-Fucose 1-phosphate; GDP-6-deoxy-D-mannose; N-Glycoloyl-neuraminate; CDP-3,6-dideoxy-D-glucose; CDP-3,6-dideoxy-D-mannose; CMP-N-glycoloylneuraminate; UDP-alpha-D-galactofuranose; beta-L-Arabinose 1-phosphate; 1-Phospho-alpha-D-galacturonate; UDP-4-dehydro-6-deoxy-D-glucose; N-Acetyl-D-mannosamine 6-phosphate; CDP-4-dehydro-3,6-dideoxy-D-glucose; N-Acetyl-alpha-D-glucosamine 1-phosphate; UDP-N-acetyl-2-amino-2-deoxy-D-glucuronate; UDP-2-acetamido-4-dehydro-2,6-dideoxyglucose; UDP-2-acetamido-4-amino-2,4,6-trideoxy-alpha-D-glucose; UDP-N-acetyl-3-(1-carboxyvinyl)-D-glucosamine; D-Glucuronate 1-phosphate; D-Glucosaminide; alpha-D-Glucosamine 1-phosphate; UDP-N-acetyl-D-mannosaminouronate; N-Acetylneuraminate 9-phosphate; D-Galactosamine 6-phosphate; UDP-6-sulfoquinovose; UDP-N-acetyl-D-galactosaminuronic acid; GDP-L-gulose; UDP-L-Ara4N; UDP-L-Ara4FN; UDP-L-Ara4O; Undecaprenyl phosphate alpha-L-Ara4FN; Undecaprenyl phosphate alpha-L-Ara4N; alpha-D-Arabinopyranose 1-phosphate; N-Acetylmuramic acid 6-phosphate; GDP-D-arabinopyranose; CDP-4-dehydro-3,6-dideoxy-D-glucose epimer; CDP-ascarylose; UDP-4-keto-rhamnose; N-Acetyl-alpha-D-galactosamine 1-phosphate; UDP-L-arabinofuranose; UDP-2,3-diacetamido-2,3-dideoxy-alpha-D-glucuronate; UDP-2,3-diacetamido-2,3-dideoxy-alpha-D-mannuronate; 1,6-Anhydro-N-acetyl-beta-muramate; UDP-2-acetamido-2,6-dideoxy-beta-L-arabino-hexos-4-ulose; UDP-4-amino-4,6-dideoxy-N-acetyl-beta-L-altrosamine; UDP-2,4-bis(acetamido)-2,4,6-trideoxy-beta-L-altropyranose; 2,4-Bis(acetamido)-2,4,6-trideoxy-beta-L-altropyranose; Pseudaminic acid; CMP-pseudaminic acid; UDP-N,N'-diacetylbacillosamine; UDP-2-acetamido-3-amino-2,3-dideoxy-alpha-D-glucuronate; UDP-2-acetamido-2-deoxy-alpha-D-ribo-hex-3-uluronate; N,N'-Diacetyllegionaminate; CMP-N,N'-diacetyllegionaminate; 2,4-Diacetamido-2,4,6-trideoxy-D-mannopyranose; GDP-4-amino-4,6-dideoxy-alpha-D-mannose; GDP-4-acetamido-4,6-dideoxy-alpha-D-mannose; 3-Deoxy-D-glycero-D-galacto-non-2-ulopyranosonate; N-Acetylmuramic acid alpha-1-phosphate; 3-Deoxy-D-glycero-D-galacto-non-2-ulopyranosonate 9-phosphate; CMP-3-deoxy-D-glycero-D-galacto-non-2-ulopyranosonate; alpha-D-Galactosamine 1-phosphate; UDP-N-acetyl-alpha-D-xylosamine

Modules complete in this genome
UDP-Glc biosynthesis, Glc => UDP-Glc (M00549)
UDP-Gal biosynthesis, Gal => UDP-Gal (M00554)
UDP-GlcNAc biosynthesis, eukaryotes, Fru-6P => UDP-GlcNAc (M00892)
GDP-Man biosynthesis, Man => GDP-Man (M01015)
GDP-L-Fuc biosynthesis, L-Fuc => GDP-L-Fuc (M01001)
GDP-Man biosynthesis, Fru-6P => GDP-Man (M01000)

Related pathways
Glycolysis / Gluconeogenesis; Pentose and glucuronate interconversions; Fructose and mannose metabolism; Galactose metabolism; Ascorbate and aldarate metabolism; Starch and sucrose metabolism; N-Glycan biosynthesis; Neomycin, kanamycin and gentamicin biosynthesis
